L-lysine degradation via saccharopine pathway in Chitinophaga lutea

Class: Amino-acid degradation. Proteins placed by automatic annotation (unreviewed entries).

Sub-pathway: glutaryl-CoA from L-lysine
Step 6 of 6: dihydrolipoyllysine-residue succinyltransferase (EC 2.3.1.61). Genes: odhB (EGT74_03645, A0A3N4QLU3)
  N(6)-[(R)-dihydrolipoyl]-L-lysyl-[protein] + succinyl-CoA = N(6)-[(R)-S(8)-succinyldihydrolipoyl]-L-lysyl-[protein] + CoA [RHEA:15213]
